Organism: Calamus simplicifolius
Source: MapMan bin assignment (PLAZA 5.0)

Component COX11 (1):
CALSI_Maker00026051

Component COX14 (1):
CALSI_Maker00041201

Component COX15 (1):
CALSI_Maker00003276

Component COX16 (1):
CALSI_Maker00046156

Component COX17 (1):
CALSI_Maker00033197

Membrane insertase component COX18/Oxa1 (1):
CALSI_Maker00043947

Component SURF1 (1):
CALSI_Maker00003132

Metallochaperone component HCC/SCO1 (2):
CALSI_Maker00040548 CALSI_Maker00000698

MapMan bin: Cellular respiration > oxidative phosphorylation > cytochrome c oxidase complex > accessory assembly components
Identifier: 2.4.5.2
Parent bin: Cellular respiration > oxidative phosphorylation > cytochrome c oxidase complex
Child terms with annotated genes: Cellular respiration > oxidative phosphorylation > cytochrome c oxidase complex > accessory assembly components > component COX11 (1); Cellular respiration > oxidative phosphorylation > cytochrome c oxidase complex > accessory assembly components > component COX14 (1); Cellular respiration > oxidative phosphorylation > cytochrome c oxidase complex > accessory assembly components > component COX15 (1); Cellular respiration > oxidative phosphorylation > cytochrome c oxidase complex > accessory assembly components > component COX16 (1); Cellular respiration > oxidative phosphorylation > cytochrome c oxidase complex > accessory assembly components > component COX17 (1); Cellular respiration > oxidative phosphorylation > cytochrome c oxidase complex > accessory assembly components > membrane insertase component COX18/Oxa1 (1); Cellular respiration > oxidative phosphorylation > cytochrome c oxidase complex > accessory assembly components > component SURF1 (1); Cellular respiration > oxidative phosphorylation > cytochrome c oxidase complex > accessory assembly components > metallochaperone component HCC/SCO1 (2)
